PPP1R3F: predicted functional interactions
Reactome functional interaction network. Organism: Homo sapiens.

PPP1R3F has a predicted functional interaction (classifier score) with PPP1CC (0.89), PPP1R3G (0.94).